Transport, Outer Membrane in Saccharopolyspora flava DSM 44771
Subsystem of EMBL GEMs Saccharopolyspora flava DSM 44771, a genome-scale metabolic model of Saccharopolyspora flava DSM 44771. It holds 7 reactions and 2 genes.
The model file names no subsystems; reactions are grouped by the subsystem or pathway that their identifiers have in BiGG, VMH, KEGG or MetaCyc, so a group may be only a fragment of its pathway.

1. 4-Hydroxybenzoate transport (extracellular)
   4-Hydroxybenzoate [extracellular space] <-> 4-Hydroxybenzoate [periplasm]

2. Arsenate transporter (extracellular to periplasm)
   Arsenate [extracellular space] <-> Arsenate [periplasm]

3. CHOLS LPAREN ex RPAREN
   Choline sulfate [extracellular space] <-> Choline sulfate [periplasm]
   Genes: WP_093416256.1

4. Deoxycytidine transport via diffusion (extracellular to periplasm)
   Deoxycytidine [extracellular space] <-> Deoxycytidine [periplasm]

5. 4-hydroxyphenylacetate transport via diffusion (extracellular to periplasm)
   4-Hydroxyphenylacetate [extracellular space] <-> 4-Hydroxyphenylacetate [periplasm]
   Genes: WP_093416388.1

6. Maltohexaose transport via diffusion (extracellular to periplasm) irreversible
   Maltohexaose [extracellular space] -> Maltohexaose [periplasm]

7. Protoheme transport irreversible out via diffusion (periplasm to extracellular)
   Protoheme [periplasm] -> Protoheme [extracellular space]

Genes: WP_093416256.1, WP_093416388.1